A KEGG organism pathway
Organism: Acetohalobium arabaticum (Prokaryotes > Bacteria > Clostridia > Acetohalobium)
Projected from a reference pathway through KEGG orthologs, so not all of it need apply to this organism.

Reactions
L-Glutamate => gamma-L-Glutamyl-L-cysteine. ATP + L-Glutamate + L-Cysteine <=> ADP + Orthophosphate + gamma-L-Glutamyl-L-cysteine (R00894, EC 6.3.2.2). Catalysed by glutamate---cysteine ligase: Acear_1313.
5-Oxoproline => L-Glutamate. ATP + 5-Oxoproline + 2 H2O <=> ADP + Orthophosphate + L-Glutamate (R00251, EC 3.5.2.9). Catalysed by 5-oxoprolinase (ATP-hydrolysing) subunit A: Acear_0487.

Compounds on the reference map, across all species
NADPH; NADP+; Acetyl-CoA; L-Glutamate; Glycine; Glutathione; Ascorbate; L-Ornithine; L-Cysteine; Glutathione disulfide; Putrescine; L-Amino acid; Spermidine; gamma-L-Glutamyl-L-cysteine; Spermine; RX; Cys-Gly; Cadaverine; 5-Oxoproline; Trypanothione; R-S-Glutathione; Trypanothione disulfide; Bis-gamma-glutamylcystine; (5-L-Glutamyl)-L-amino acid; Dehydroascorbate; S-Substituted L-cysteine; S-Substituted N-acetyl-L-cysteine; R-S-Cysteinylglycine; Glutathionylspermidine; Glutathionylspermine; Bis(glutathionyl)spermine; Bis(glutathionyl)spermine disulfide; Aminopropylcadaverine; Glutathionylaminopropylcadaverine; Homotrypanothione; Homotrypanothione disulfide; Tryparedoxin; Tryparedoxin disulfide

Name of this pathway: Glutathione metabolism - Acetohalobium arabaticum
KEGG pathway aar00480
Class: Metabolism > Metabolism of other amino acids

Related pathways
Arginine biosynthesis; Alanine, aspartate and glutamate metabolism; Cysteine and methionine metabolism; Taurine and hypotaurine metabolism; Cyanoamino acid metabolism
